EMBL GEMs Roseovarius atlanticus R12B: Tyrosine metabolism
Organism: Roseovarius atlanticus R12B
3 reactions and 2 genes.
The model file names no subsystems; reactions are grouped by the subsystem or pathway that their identifiers have in BiGG, VMH, KEGG or MetaCyc, so a group may be only a fragment of its pathway.

- H2O + NAD+ + 2-Hydroxy-5-carboxymethylmuconate-Semialdehyde → 2 H+ + NADH + 5-Carboxymethyl-2-hydroxymuconate in the cytosol. 4 carboxy 2 hydroxymuconate 6 semialdehyde dehydrogenase (EC 1.2.1.60), no gene assigned.
- 5-Carboxymethyl-2-hydroxymuconate → 5-Carboxy-2-oxohept-3-enedioate in the cytosol. 5 carboxymethyl 2 hydroxymuconate delta isomerase (EC 5.3.3.10), no gene assigned.
- 2-Hydroxyhepta-2-4-dienedioate ⇌ 2-Oxohept-3-ene-1,7-dioate in the cytosol. 2-hydroxyhepta-2,4-diene-1,7-dioate isomerase, encoded by WP_057792809.1 or WP_057794369.1.

Genes: WP_057792809.1, WP_057794369.1